glycolate and glyoxylate degradation II

Organism: Catharanthus roseus
Source: CroseusCyc enzyme list, placed on PMN pathways by enzyme name (computationally predicted pathway/genome database)

Identifier: GLYOXDEG-PWY
Synonyms: glyoxylate degradation
Pathway class: Glycolate Degradation
Evidence in the reference record: experimental

Summary (from the reference record of this pathway):
General background: Glycolate as an intermediate of the photorespiration pathway as well as glyoxylate an compound involved in the glyoxylate cycle are compounds that can branch off from those pathways. Both compounds are recycled as carbon and energy source in the glycolate and glyoxylate degradation (this pathway) which channels the metabolism towards the TCA cycle II (plants and fungi), the central component of carbohydrate metabolism. About the pathway: The two reactions of this pathway are embedded in other pathways as well (see photorespiration, glyoxylate cycle). The first step is catalyzed by glycolate dehydrogenase, the enzyme that oxidizes glycolate and forms glyoxylate. It has not been ruled out that the enzyme might be involved in other catalytic activities in vivo as well [PMID 14966218]. The second step is carried out by malate synthase, one of the key enzymes in the glyoxylate cycle. The enzyme has been identified in Arabidopsis and shown to be partially dispensable for lipid utilization and gluconeogenesis in Arabidopsis seedlings [PMID 15272001]. Usually the enzyme participates in storage lipid mobilization in germinating seeds and seedlings of higher plants by catalyzing the condensation of glyoxylate and acetyl coenzyme A to form malate [PMID 2914930].

Reactions in order:
1. an oxidized electron carrier + glycolate => a reduced two electron carrier + glyoxylate (EC 1.1.99.14; GLYCOLATEDEHYDRO-RXN)
   enzyme: glycolate dehydrogenase, encoded by CRO_117465
2. acetyl-CoA + H2O + glyoxylate => H+ + (S)-malate + coenzyme A (EC 2.3.3.9; MALSYN-RXN)
   enzyme: malate synthase A, encoded by CRO_134770, CRO_139057

Genes (3): CRO_117465, CRO_134770, CRO_139057
